One subsystem of KBase model GCF_000222305.1, a genome-scale metabolic model of Borreliella bissettiae DN127: 3 reactions and 1 gene.
The model file names no subsystems; reactions are grouped by the subsystem or pathway that their identifiers have in BiGG, VMH, KEGG or MetaCyc, so a group may be only a fragment of its pathway.

reaction | equation | compartment | EC | gene rule | PMID
2-Phosphoglycolate phosphohydrolase | H2O + 2-Phosphoglycolate -> Phosphate + Glycolate | cytosol | 3.1.3.18 | BBIDN127_RS03380 | -
(R)-Glycerate:NAD+ oxidoreductase | NAD + Glycerate -> NADH + H+ + Tartronate semialdehyde | cytosol | 1.1.1.60 | - | -
glyoxylate carboxy-lyase (dimerizing; tartronate-semialdehyde-forming) | CO2 + Tartronate semialdehyde -> 2 Glyoxalate + H+ | cytosol | 4.1.1.47 | - | -

Subsystem: Glyoxylate and dicarboxylate metabolism